Pathway: Arginine biosynthesis - Microbacterium sediminis
KEGG pathway msed00220
Organism: Microbacterium sediminis (Prokaryotes > Bacteria > Actinomycetota > Microbacterium)
Projected from a reference pathway through KEGG orthologs, so not all of it need apply to this organism.
Class: Metabolism > Amino acid metabolism

Ornithine-ammonia cycle (module M00978, complete in this genome)
1. Ammonia => L-Glutamine. ATP + L-Glutamate + Ammonia <=> ADP + Orthophosphate + L-Glutamine (R00253, EC 6.3.1.2). Catalysed by glutamine synthetase: glnA (E3O41_08505), E3O41_08515, E3O41_11130.
2. L-Glutamine => Carbamoyl phosphate. 2 ATP + L-Glutamine + HCO3- + H2O <=> 2 ADP + Orthophosphate + L-Glutamate + Carbamoyl phosphate (R00575, EC 6.3.5.5). Catalysed by carbamoyl-phosphate synthase large subunit: carB (E3O41_06510); carbamoyl-phosphate synthase small subunit: E3O41_06505.
3. Carbamoyl phosphate => L-Citrulline. Carbamoyl phosphate + L-Ornithine <=> Orthophosphate + L-Citrulline (R01398, EC 2.1.3.3). Catalysed by ornithine carbamoyltransferase: argF (E3O41_09235).
4. L-Citrulline => N-(L-Arginino)succinate. ATP + L-Citrulline + L-Aspartate <=> AMP + Diphosphate + N-(L-Arginino)succinate (R01954, EC 6.3.4.5). Catalysed by argininosuccinate synthase: argG (E3O41_00430).
5. N-(L-Arginino)succinate => L-Arginine. N-(L-Arginino)succinate <=> Fumarate + L-Arginine (R01086, EC 4.3.2.1). Catalysed by argininosuccinate lyase: argH (E3O41_09225).
6. L-Arginine => CO2 + Ammonia. L-Arginine + 2 H2O <=> L-Ornithine + CO2 + 2 Ammonia (R13308, EC 3.5.3.27). Catalysed by arginine dihydrolase: E3O41_12315.

Ornithine biosynthesis, glutamate => ornithine (module M00028, complete in this genome)
1. L-Glutamate => N-Acetyl-L-glutamate. Acetyl-CoA + L-Glutamate <=> CoA + N-Acetyl-L-glutamate (R00259, EC 2.3.1.1). Catalysed by amino-acid N-acetyltransferase: E3O41_12185; glutamate N-acetyltransferase / amino-acid N-acetyltransferase: argJ (E3O41_09250); N-acetylglutamate synthase: E3O41_12190.
2. N-Acetyl-L-glutamate => N-Acetyl-L-glutamate 5-phosphate. ATP + N-Acetyl-L-glutamate <=> ADP + N-Acetyl-L-glutamate 5-phosphate (R02649, EC 2.7.2.8). Catalysed by acetylglutamate kinase: argB (E3O41_09245).
3. N-Acetyl-L-glutamate 5-phosphate => N-Acetyl-L-glutamate 5-semialdehyde. N-Acetyl-L-glutamate 5-semialdehyde + Orthophosphate + NADP+ <=> N-Acetyl-L-glutamate 5-phosphate + NADPH + H+ (R03443, EC 1.2.1.38). Catalysed by N-acetyl-gamma-glutamyl-phosphate reductase: E3O41_09255.
4. N-Acetyl-L-glutamate 5-semialdehyde => N-Acetylornithine. N-Acetylornithine + 2-Oxoglutarate <=> N-Acetyl-L-glutamate 5-semialdehyde + L-Glutamate (R02283, EC 2.6.1.11). Catalysed by acetylornithine/N-succinyldiaminopimelate aminotransferase: E3O41_09240.
5. N-Acetylornithine <=> L-Ornithine. N-Acetylornithine + L-Glutamate <=> L-Ornithine + N-Acetyl-L-glutamate (R02282, EC 2.3.1.35). Catalysed by glutamate N-acetyltransferase / amino-acid N-acetyltransferase: argJ.

Further reactions
  L-Arginine => L-Ornithine + Urea. L-Arginine + H2O <=> L-Ornithine + Urea (R00551, EC 3.5.3.1). Catalysed by arginase: E3O41_10505.
  L-Glutamine => Ammonia. L-Glutamine + H2O <=> L-Glutamate + Ammonia (R00256, EC 3.5.1.2, 6.3.5.5). Catalysed by carbamoyl-phosphate synthase large subunit: carB; carbamoyl-phosphate synthase small subunit: E3O41_06505; phosphoribosylformylglycinamidine synthase subunit PurQ / glutaminase: purQ (E3O41_01355).
  2-Oxoglutarate => L-Glutamate. L-Alanine + 2-Oxoglutarate <=> Pyruvate + L-Glutamate (R00258, EC 2.6.1.2). Catalysed by alanine-synthesizing transaminase: E3O41_09600.
  2-Oxoglutarate => L-Glutamate. L-Aspartate + 2-Oxoglutarate <=> Oxaloacetate + L-Glutamate (R00355, EC 2.6.1.1). Catalysed by aspartate aminotransferase: E3O41_10690.

Compounds on the reference map, across all species
CO2; Ammonia; L-Glutamate; 2-Oxoglutarate; L-Aspartate; L-Arginine; L-Glutamine; L-Ornithine; Urea; Fumarate; Carbamoyl phosphate; L-Citrulline; N-Acetylornithine; N-Acetyl-L-glutamate; Urea-1-carboxylate; N-Acetyl-L-glutamate 5-semialdehyde; N-(L-Arginino)succinate; N-Acetyl-L-glutamate 5-phosphate; N-Acetyl-L-citrulline; LysW-L-glutamate; LysW-L-glutamyl 5-phosphate; LysW-L-glutamate 5-semialdehyde; LysW-L-ornithine

Modules complete in this genome
  Ornithine biosynthesis, glutamate => ornithine (M00028)
  Arginine biosynthesis, ornithine => arginine (M00844)
  Ornithine-ammonia cycle (M00978)

Related pathways
  Citrate cycle (TCA cycle); Pyrimidine metabolism; Alanine, aspartate and glutamate metabolism; Arginine and proline metabolism; D-Amino acid metabolism; Nitrogen metabolism
